RNA processing > messenger ribonucleoparticle (mRNP) export > TREX/THO mRNP trafficking complex
Zea mays, MapMan bin assignment (PLAZA 5.0)

Identifier: 16.10.1
Parent bin: RNA processing > messenger ribonucleoparticle (mRNP) export
Child terms with annotated genes: RNA processing > messenger ribonucleoparticle (mRNP) export > TREX/THO mRNP trafficking complex > THO subcomplex (7); RNA processing > messenger ribonucleoparticle (mRNP) export > TREX/THO mRNP trafficking complex > mRNA export adaptor activities (9); RNA processing > messenger ribonucleoparticle (mRNP) export > TREX/THO mRNP trafficking complex > helicase (UAP56) (2); RNA processing > messenger ribonucleoparticle (mRNP) export > TREX/THO mRNP trafficking complex > UAP56-associated mRNA export factor (MOS11) (1); RNA processing > messenger ribonucleoparticle (mRNP) export > TREX/THO mRNP trafficking complex > regulatory mRNA export factor (SDE5) (11); RNA processing > messenger ribonucleoparticle (mRNP) export > TREX/THO mRNP trafficking complex > regulatory mRNA export factor (ZC11A) (2)

RNA processing > messenger ribonucleoparticle (mRNP) export > TREX/THO mRNP trafficking complex > THO subcomplex (7):
- LOC100191475 (THO complex subunit 5B)
- LOC100283954 (ngg1 interacting factor 3 like 1 binding protein 1)
- LOC100304252 (THO complex subunit 1)
- LOC103631020 (THO complex subunit 7B)
- LOC103632647 (THO complex subunit 6)
- LOC103652539 (THO complex subunit 2)
- Zm00001eb309300

RNA processing > messenger ribonucleoparticle (mRNP) export > TREX/THO mRNP trafficking complex > mRNA export adaptor activities (9):
- LOC100192649 (uncharacterized LOC100192649)
- LOC100193327 (uncharacterized LOC100193327)
- LOC100193488 (uncharacterized LOC100193488)
- LOC100272743 (uncharacterized LOC100272743)
- LOC100278324 (uncharacterized LOC100278324)
- LOC100279524 (THO complex subunit 4)
- LOC100280157 (THO complex subunit 4C)
- LOC100280336 (THO complex subunit 4)
- Zm00001eb413230

RNA processing > messenger ribonucleoparticle (mRNP) export > TREX/THO mRNP trafficking complex > helicase (UAP56) (2):
LOC100384654, LOC100273717

RNA processing > messenger ribonucleoparticle (mRNP) export > TREX/THO mRNP trafficking complex > UAP56-associated mRNA export factor (MOS11) (1):
- LOC100276530 (uncharacterized LOC100276530)

RNA processing > messenger ribonucleoparticle (mRNP) export > TREX/THO mRNP trafficking complex > regulatory mRNA export factor (SDE5) (11):
LOC100192866 LOC100278712 Zm00001eb027240 Zm00001eb089030 Zm00001eb098820 Zm00001eb105920 Zm00001eb260300 Zm00001eb313040 Zm00001eb355320 Zm00001eb430140 Zm00001eb434110

RNA processing > messenger ribonucleoparticle (mRNP) export > TREX/THO mRNP trafficking complex > regulatory mRNA export factor (ZC11A) (2):
- LOC100286049 (zinc finger C-x8-C-x5-C-x3-H type family protein)
- LOC100285144 (zinc finger C-x8-C-x5-C-x3-H type family protein)
